Organism: Pseudotabrizicola alkalilacus. Proteins placed by automatic annotation (unreviewed entries).

Sub-pathway: (S)-malate from isocitrate
Step 2 of 2: malate synthase (EC 2.3.3.9). Genes: glcB (D1012_19060, A0A411YY27)
  glyoxylate + acetyl-CoA + H2O = (S)-malate + CoA + H(+) [RHEA:18181]

Pathway: glyoxylate cycle (carbohydrate metabolism) in Pseudotabrizicola alkalilacus.
